Organism: Emticicia agri. Proteins placed by automatic annotation (unreviewed entries).

Other members. Genes: EWM59_19265 (A0A4Q5LWC6)

Pathway: UMP biosynthesis via salvage pathway (pyrimidine metabolism) in Emticicia agri.
